Organism: Kingella denitrificans ATCC 33394. Proteins placed by automatic annotation (unreviewed entries).

Sub-pathway: D-ribose 5-phosphate from D-ribulose 5-phosphate (non-oxidative stage)
Step 1 of 1: ribose-5-phosphate isomerase (EC 5.3.1.6). Genes: rpiA (HMPREF9098_1940, F0F1F5)
  aldehydo-D-ribose 5-phosphate = D-ribulose 5-phosphate [RHEA:14657]

Sub-pathway: D-glyceraldehyde 3-phosphate and beta-D-fructose 6-phosphate from D-ribose 5-phosphate and D-xylulose 5-phosphate (non-oxidative stage)
Step 2 of 3: transaldolase (EC 2.2.1.2). Genes: tal (HMPREF9098_0048, F0EW15)
  D-sedoheptulose 7-phosphate + D-glyceraldehyde 3-phosphate = D-erythrose 4-phosphate + beta-D-fructose 6-phosphate [RHEA:17053]

Sub-pathway: D-ribulose 5-phosphate from D-glucose 6-phosphate (oxidative stage)
Step 1 of 3: glucose-6-phosphate dehydrogenase (NADP(+)) (EC 1.1.1.49); glucose-6-phosphate dehydrogenase [NAD(P)(+)] (EC 1.1.1.363). Genes: zwf (HMPREF9098_1342, F0EZK5)
  D-glucose 6-phosphate + NADP(+) = 6-phospho-D-glucono-1,5-lactone + NADPH + H(+) [RHEA:15841]
Step 2 of 3: 6-phosphogluconolactonase (EC 3.1.1.31). Genes: pgl (HMPREF9098_1216, F0EZD2)
  6-phospho-D-glucono-1,5-lactone + H2O = 6-phospho-D-gluconate + H(+) [RHEA:12556]
Step 3 of 3: phosphogluconate dehydrogenase (NADP(+)-dependent, decarboxylating) (EC 1.1.1.44). Genes: gnd (HMPREF9098_1628, F0F0J3)
  6-phospho-D-gluconate + NADP(+) = D-ribulose 5-phosphate + CO2 + NADPH [RHEA:10116]

Pathway: pentose phosphate pathway (carbohydrate degradation) in Kingella denitrificans ATCC 33394.
